Organism: Tarenaya hassleriana
Source: MapMan bin assignment (PLAZA 5.0)

Genes assigned to this bin (1):
- THA.LOC104818872

MapMan bin: Lipid metabolism > galactolipid and sulfolipid biosynthesis > galactolipid galactosyltransferase (SFR2)
Identifier: 5.3.4
Parent bin: Lipid metabolism > galactolipid and sulfolipid biosynthesis
